Oxidative phosphorylation in Desulfomicrobium apsheronum

Class: Energy metabolism. Proteins placed by automatic annotation (unreviewed entries).

Member: cytochrome-c oxidase (EC 7.1.1.9). Genes: SAMN04488082_12926 (A0A1I4A3B9)
  4 Fe(II)-[cytochrome c] + O2 + 8 H(+)(in) = 4 Fe(III)-[cytochrome c] + 2 H2O + 4 H(+)(out) [RHEA:11436]
